Galactose metabolism in Erythrobacter neustonensis

Class: Carbohydrate metabolism. Proteins placed by automatic annotation (unreviewed entries).

Member: UDP-glucose--hexose-1-phosphate uridylyltransferase (EC 2.7.7.12). Genes: A9D12_07280 (A0A192D4S1)
  alpha-D-galactose 1-phosphate + UDP-alpha-D-glucose = alpha-D-glucose 1-phosphate + UDP-alpha-D-galactose [RHEA:13989]
Member: UDP-glucose 4-epimerase (EC 5.1.3.2). Genes: A9D12_02615 (A0A192D1Z9)
  UDP-alpha-D-glucose = UDP-alpha-D-galactose [RHEA:22168]
